# Cell wall organisation > pectin > xylogalacturonan > biosynthesis > xylogalacturonan xylosyltransferase

Organism: Sequoiadendron giganteum
Source: MapMan bin assignment (PLAZA 5.0)

Genes assigned to this bin (4):
SEGI_23575, SEGI_24129, SEGI_26425, SEGI_30424

Identifier: 21.3.4.1.1
Parent bin: Cell wall organisation > pectin > xylogalacturonan > biosynthesis
